Organism: Enterobius vermicularis. Proteins placed by automatic annotation (unreviewed entries).

Sub-pathway: (R)-mevalonate from acetyl-CoA
Step 2 of 3: hydroxymethylglutaryl-CoA synthase (EC 2.3.3.10). Genes: EVEC_LOCUS4359 (A0A0N4V3L6)
  acetoacetyl-CoA + acetyl-CoA + H2O = (3S)-3-hydroxy-3-methylglutaryl-CoA + CoA + H(+) [RHEA:10188]

Pathway: (R)-mevalonate biosynthesis (metabolic intermediate biosynthesis) in Enterobius vermicularis.
